L-threonine biosynthesis in Flavobacterium caseinilyticum

Class: Amino-acid biosynthesis. Proteins placed by automatic annotation (unreviewed entries).

Sub-pathway: L-threonine from L-aspartate
Step 1 of 5: aspartate kinase (EC 2.7.2.4). Genes: E0F89_02255 (A0A4R5B2S6)
  L-aspartate + ATP = 4-phospho-L-aspartate + ADP [RHEA:23776]
Step 1 of 5: aspartate kinase (EC 2.7.2.4); homoserine dehydrogenase (EC 1.1.1.3). Genes: thrA (E0F89_08710, A0A4R5AYH1), thrA (E0F89_04810, A0A4R5B085)
  L-aspartate + ATP = 4-phospho-L-aspartate + ADP [RHEA:23776]
  L-homoserine + NAD(+) = L-aspartate 4-semialdehyde + NADH + H(+) [RHEA:15757]
  L-homoserine + NADP(+) = L-aspartate 4-semialdehyde + NADPH + H(+) [RHEA:15761]
Step 2 of 5: aspartate-semialdehyde dehydrogenase (EC 1.2.1.11). Genes: asd (E0F89_09495, A0A4R5B0D9)
  L-aspartate 4-semialdehyde + phosphate + NADP(+) = 4-phospho-L-aspartate + NADPH + H(+) [RHEA:24284]
Step 4 of 5: homoserine kinase (EC 2.7.1.39). Genes: thrB (E0F89_04815, A0A4R5AWL5)
  L-homoserine + ATP = O-phospho-L-homoserine + ADP + H(+) [RHEA:13985]
Step 5 of 5: threonine synthase (EC 4.2.3.1). Genes: E0F89_04820 (A0A4R5AYL9)
  O-phospho-L-homoserine + H2O = L-threonine + phosphate [RHEA:10840]
